A KEGG organism pathway
Organism: Salinispora tropica (Prokaryotes > Bacteria > Actinomycetota > Salinispora)
Derived from the reference map by orthology, which does not show that the pathway is active here.

Reaction sequence 1:
(1) Nitrate => Nitrite. Nitrite + Acceptor + H2O <=> Nitrate + Reduced acceptor (R00798, EC 1.7.99.-). Catalysed by assimilatory nitrate reductase electron transfer subunit: Strop_3868; nitrate reductase / nitrite oxidoreductase, alpha subunit: Strop_0177; nitrate reductase / nitrite oxidoreductase, beta subunit: Strop_0178; nitrate reductase gamma subunit: Strop_0180. Alternatively: Nitrate + Hydroquinone <=> Nitrite + Quinone + H2O (R09497, EC 1.7.5.1). Catalysed by nitrate reductase / nitrite oxidoreductase, alpha subunit: Strop_0177; nitrate reductase / nitrite oxidoreductase, beta subunit: Strop_0178; nitrate reductase gamma subunit: Strop_0180.
(2) Nitrite => Ammonia. Ammonia + 3 NAD+ + 2 H2O <=> Nitrite + 3 NADH + 3 H+ (R00787, EC 1.7.1.15). Catalysed by nitrite reductase (NADH) large subunit: Strop_3869; nitrite reductase (NADH) small subunit: Strop_3870.

Further reactions:
Ammonia => L-Glutamine. ATP + L-Glutamate + Ammonia <=> ADP + Orthophosphate + L-Glutamine (R00253, EC 6.3.1.2). Catalysed by glutamine synthetase: Strop_2204, Strop_3332, Strop_3339.
L-Glutamate <=> Ammonia. L-Glutamate + NAD+ + H2O <=> 2-Oxoglutarate + Ammonia + NADH + H+ (R00243, EC 1.4.1.2). Catalysed by glutamate dehydrogenase: Strop_3605.
L-Glutamate <=> Ammonia. L-Glutamate + NADP+ + H2O <=> 2-Oxoglutarate + Ammonia + NADPH + H+ (R00248, EC 1.4.1.13). Catalysed by glutamate synthase (NADPH) large chain: Strop_3167; glutamate synthase (NADPH) small chain: Strop_3166.
L-Glutamine => L-Glutamate. 2 L-Glutamate + NADP+ <=> L-Glutamine + 2-Oxoglutarate + NADPH + H+ (R00114, EC 1.4.1.13). Catalysed by glutamate synthase (NADPH) large chain: Strop_3167; glutamate synthase (NADPH) small chain: Strop_3166.
CO2 => HCO3-. HCO3- + H+ <=> CO2 + H2O (R10092, EC 4.2.1.1). Catalysed by carbonic anhydrase: Strop_0442.

Other genes on the map:
Strop_0175: Nitrate\/nitrite transporter-like protein [K02575]
Strop_0176: major facilitator superfamily MFS_1 [K02575]
Strop_3865: nitrite transporter [K02575]

Name of this pathway: Nitrogen metabolism - Salinispora tropica
KEGG pathway stp00910
Class: Metabolism > Energy metabolism

The biological process of the nitrogen cycle is a complex interplay among different microorganisms catalyzing different reactions, where nitrogen is found in various oxidation states ranging from +5 in nitrate to -3 in ammonia. The core nitrogen cycle involves four reduction pathways and two oxidation pathways. Nitrogen fixation is the process of reducing atmospheric molecular nitrogen to ammonia, a biologically useful reduced form incorporated into amino acids and other vital compounds. The ability of fixing atmospheric nitrogen by the nitrogenase enzyme complex is present in restricted prokaryotes (diazotrophs). The other reduction pathways are assimilatory nitrate reduction and dissimilatory nitrate reduction both for conversion to ammonia, and denitrification. Denitrification is a respiration in which nitrate or nitrite is reduced as a terminal electron acceptor under low oxygen or anoxic conditions, producing gaseous nitrogen compounds (N2, NO and N2O) to the atmosphere. The two oxidation pathways are nitrification and anaerobic ammonium oxidation (anammox). Nitrification is the oxidation of ammonia (NH3) with oxygen into nitrite followed by the oxidation of nitrite into nitrate. The first step is performed by ammonia-oxidizing microorganisms (e.g., Nitrosomonas and Nitrosococcus) and the second step by nitrite-oxidizing microorganisms (e.g., Nitrobacter). Anammox is a biochemical process of oxidizing ammonium (NH4+) into dinitrogen gas (N2) using nitrite as an electron acceptor. It occurs in the anammoxosome, a membrane bound compartment inside the cytoplasm, of anammox bacteria (e.g., Planctomycetes).

Modules complete in this genome:
Dissimilatory nitrate reduction, nitrate => ammonia (M00530)
